Organism: Homo sapiens

Predicted complexes listed under this subunit:
1. TBCC, [this subunit] [hu.MAP]
2. MECP2, [this subunit] [hu.MAP3]
3. MECP2, NMNAT1, [this subunit], ZC3H4 [hu.MAP3]

Subunit: NLE1